Carbohydrate-active enzymes of one genome, by CAZy family (locus or protein name [GenBank protein]).
Glycoside Hydrolases (GH) in 11 proteins; GlycosylTransferases (GT) in 20 proteins; Carbohydrate Esterases (CE) in 1 proteins; Carbohydrate-Binding Modules (CBM) in 4 proteins

GH1
  CPZ17_01685 (LacG) [ATQ49246.1]
GH13
  CPZ17_04545 [ATQ49755.1]
GH25
  CPZ17_10010 [ATQ50763.1]
GH32
  CPZ17_02425 [ATQ49380.1]
GH73
  CPZ17_03315 [ATQ49517.1]
  CPZ17_11210 [ATQ50986.1]
  CPZ17_01195 [ATQ49151.1]
  CPZ17_06705 [ATQ50170.1]
GH170
  CPZ17_01150 [ATQ49143.1]
GHnc
  CPZ17_11705 [ATQ51075.1]
  CPZ17_02155 [ATQ49331.1]
GT2
  CPZ17_08540 [ATQ50498.1]
  CPZ17_06995 [ATQ50214.1]
  CPZ17_00850 [ATQ49087.1]
  CPZ17_08225 [ATQ50438.1]
GT4
  CPZ17_04750 (BshA) [ATQ49794.1]
  CPZ17_10120 [ATQ50784.1]
  CPZ17_00415 (fragment) [ATQ51081.1]
  CPZ17_00870 [ATQ49091.1]
  CPZ17_08935 [ATQ50570.1]
  CPZ17_11155 (GtfA) [ATQ50975.1]
  CPZ17_09510 [ATQ50669.1]
GT8
  CPZ17_11160 (GtfB) [ATQ50976.1]
GT26
  CPZ17_08560 [ATQ50502.1]
GT28
  CPZ17_04930 [ATQ49828.1]
  CPZ17_06885 [ATQ50198.1]
GT51
  CPZ17_03490 [ATQ49552.1]
  CPZ17_04790 [ATQ49802.1]
  CPZ17_02795 [ATQ49451.1]
GT119
  CPZ17_06400 [ATQ50109.1]
  CPZ17_02210 [ATQ49341.1]
CE9
  CPZ17_08240 (NagA) [ATQ50441.1]
CBM50
  CPZ17_07945 [ATQ50385.1]
  CPZ17_04650 [ATQ49775.1]
CBM50+CBM50
  CPZ17_08445 [ATQ50479.1]
CBM50+CBM50+CBM50
  CPZ17_09515 [ATQ50670.1]

The entry described above is Staphylococcus epidermidis SE90.